Organism: Calamus simplicifolius
Source: MapMan bin assignment (PLAZA 5.0)

Genes assigned to this bin (15):
CALSI_Maker00001302, CALSI_Maker00001306, CALSI_Maker00002720, CALSI_Maker00006078, CALSI_Maker00010011, CALSI_Maker00011472, CALSI_Maker00016479, CALSI_Maker00022904, CALSI_Maker00026453, CALSI_Maker00030257, CALSI_Maker00037181, CALSI_Maker00037848, CALSI_Maker00042641, CALSI_Maker00043728, CALSI_Maker00050308

MapMan bin: Protein homeostasis > ubiquitin-proteasome system > N-degron pathways > Arg/N-degron pathway > N-terminal modification > cysteine oxidase (PCO)
Identifier: 19.2.1.2.1.1
Parent bin: Protein homeostasis > ubiquitin-proteasome system > N-degron pathways > Arg/N-degron pathway > N-terminal modification
